Benzoate degradation - Shewanella alkalitolerans
KEGG pathway shns00362
Organism: Shewanella alkalitolerans (Prokaryotes > Bacteria > other Gammaproteobacteria > Shewanella)
Projected from a reference pathway through KEGG orthologs, so not all of it need apply to this organism.
Class: Metabolism > Xenobiotics biodegradation and metabolism

## Reactions
- Cyclohexane-1-carboxylate => trans-4-Hydroxycyclohexanecarboxylate. Cyclohexane-1-carboxylate + 2 Reduced ferredoxin + Oxygen + 2 H+ <=> trans-4-Hydroxycyclohexanecarboxylate + 2 Oxidized ferredoxin + H2O (R13327, EC 1.14.15.40). Catalysed by ferredoxin, 2Fe-2S: fdx (K0J45_11795).
- 3-Oxoadipyl-CoA => Succinyl-CoA + Acetyl-CoA. Succinyl-CoA + Acetyl-CoA <=> CoA + 3-Oxoadipyl-CoA (R00829, EC 2.3.1.16). Catalysed by acetyl-CoA acyltransferase: fadA (K0J45_00090), fadI (K0J45_12480), K0J45_14665.
- 2-Carboxy-2,5-dihydro-5-oxofuran-2-acetate <=> 2-Oxo-2,3-dihydrofuran-5-acetate. 2-Carboxy-2,5-dihydro-5-oxofuran-2-acetate <=> 2-Oxo-2,3-dihydrofuran-5-acetate + CO2 (R03470, EC 4.1.1.44). Catalysed by 4-carboxymuconolactone decarboxylase: pcaC (K0J45_14025).
- 3-Hydroxypimeloyl-CoA => 3-Oxopimeloyl-CoA. 3-Hydroxypimeloyl-CoA + NAD+ <=> 3-Oxopimeloyl-CoA + NADH + H+ (R05305, EC 1.1.1.35). Catalysed by 3-hydroxyacyl-CoA dehydrogenase / enoyl-CoA hydratase / 3-hydroxybutyryl-CoA epimerase: fadJ (K0J45_12475); 3-hydroxyacyl-CoA dehydrogenase / enoyl-CoA hydratase / 3-hydroxybutyryl-CoA epimerase / enoyl-CoA isomerase: fadB (K0J45_00095); 3-hydroxyacyl-CoA dehydrogenase: K0J45_14695.
- 3-Oxopimeloyl-CoA => Glutaryl-CoA. 3-Oxopimeloyl-CoA + CoA <=> Glutaryl-CoA + Acetyl-CoA (R05586, EC 2.3.1.16). Catalysed by acetyl-CoA acyltransferase: fadA, fadI, K0J45_14665.
- Glutaryl-CoA => Crotonoyl-CoA. Glutaryl-CoA + Electron-transferring flavoprotein <=> Crotonoyl-CoA + Reduced electron-transferring flavoprotein + CO2 (R02488, EC 1.3.8.6). Catalysed by glutaryl-CoA dehydrogenase: K0J45_04580.
- Crotonoyl-CoA => (S)-3-Hydroxybutanoyl-CoA. (S)-3-Hydroxybutanoyl-CoA <=> Crotonoyl-CoA + H2O (R03026, EC 4.2.1.17). Catalysed by 3-hydroxyacyl-CoA dehydrogenase / enoyl-CoA hydratase / 3-hydroxybutyryl-CoA epimerase: fadJ; 3-hydroxyacyl-CoA dehydrogenase / enoyl-CoA hydratase / 3-hydroxybutyryl-CoA epimerase / enoyl-CoA isomerase: fadB.
- Acetoacetyl-CoA => Acetyl-CoA. 2 Acetyl-CoA <=> CoA + Acetoacetyl-CoA (R00238, EC 2.3.1.16, 2.3.1.9). Catalysed by acetyl-CoA C-acetyltransferase: K0J45_08465; acetyl-CoA acyltransferase: fadA, fadI, K0J45_14665.
- Glutaconyl-1-CoA => Crotonoyl-CoA. Glutaconyl-1-CoA <=> Crotonoyl-CoA + CO2 (R03028, EC 1.3.8.6, 7.2.4.5). Catalysed by carboxybiotin decarboxylase: K0J45_06130.
